# Enterococcus faecalis TK-P4B

Carbohydrate-active enzymes of this genome, by CAZy family (locus or protein name [GenBank protein]).
Taxonomy ID: 1351
Lineage: cellular organisms; Bacteria; Bacillati; Bacillota; Bacilli; Lactobacillales; Enterococcaceae; Enterococcus
Glycoside Hydrolases (GH) in 49 proteins; GlycosylTransferases (GT) in 24 proteins; Polysaccharide Lyases (PL) in 1 proteins; Carbohydrate Esterases (CE) in 2 proteins; Auxiliary Activitys (AA) in 2 proteins; Carbohydrate-Binding Modules (CBM) in 6 proteins

GH1 (8): GFB65_10095 [QPB60392.1]; GFB65_01315 (AscB) [QPB58807.1]; GFB65_00065 [QPB58608.1]; GFB65_01320 [QPB58808.1]; GFB65_05355 [QPB59522.1]; GFB65_01415 [QPB58826.1]; GFB65_06895 [QPB59800.1]; GFB65_04145 [QPB59320.1]
GH2 (1): GFB65_10635 (EbgA) [QPB60493.1]
GH3 (1): GFB65_05330 [QPB59518.1]
GH4 (2): GFB65_06260 [QPB59681.1]; GFB65_12930 [QPB60902.1]
GH13 (3): GFB65_05935 [QPB59622.1]; GFB65_05930 [QPB59621.1]; GFB65_06875 [QPB59797.1]
GH18 (2): GFB65_11305 [QPB60609.1]; GFB65_01500 [QPB58841.1]
GH18+GH20 (1): GFB65_00535 [QPB58696.1]
GH23 (1): GFB65_06455 [QPB59716.1]
GH25 (1): GFB65_08815 [QPB60156.1]
GH32 (1): GFB65_06880 [QPB61099.1]
GH35 (2): GFB65_03095 [QPB61054.1]; GFB65_07885 [QPB59985.1]
GH38 (1): GFB65_07400 [QPB59894.1]
GH63 (1): GFB65_00345 [QPB58662.1]
GH65 (2): GFB65_03810 [QPB59259.1]; GFB65_12605 [QPB60841.1]
GH73 (4): GFB65_01075 [QPB58790.1]; GFB65_10250 [QPB60422.1]; GFB65_07975 [QPB60002.1]; GFB65_09205 [QPB60227.1]
GH73+CBM50 (1): GFB65_06770 [QPB59777.1]
GH73+CBM50+CBM50+CBM50+CBM50+CBM50+CBM50 (1): GFB65_03025 [QPB59118.1]
GH88 (2): GFB65_03090 [QPB59129.1]; GFB65_09115 [QPB60212.1]
GH92 (1): GFB65_09020 [QPB60196.1]
GH94 (1): GFB65_05335 [QPB59519.1]
GH101 (1): GFB65_07860 [QPB61110.1]
GH105 (1): GFB65_01820 [QPB58898.1]
GH125 (1): GFB65_07405 [QPB59895.1]
GH126 (1): GFB65_03445 [QPB61057.1]
GH154 (2): GFB65_09120 [QPB60213.1]; GFB65_03075 [QPB59126.1]
GH170 (3): GFB65_09510 [QPB60285.1]; GFB65_06530 [QPB59731.1]; GFB65_03210 [QPB59150.1]
GHnc (1): GFB65_10685 [QPB60503.1]
GT2 (8): GFB65_08850 [QPB60163.1]; GFB65_08880 [QPB60169.1]; GFB65_08915 [QPB60176.1]; GFB65_08905 [QPB60174.1]; GFB65_08795 [QPB60152.1]; GFB65_11545 [QPB60649.1]; GFB65_09770 [QPB60333.1]; GFB65_08825 [QPB60158.1]
GT2+GT2 (2): GFB65_08845 [QPB60162.1]; GFB65_09765 [QPB60332.1]
GT4 (2): GFB65_11430 [QPB60633.1]; GFB65_11435 [QPB60634.1]
GT8 (2): GFB65_07910 [QPB59990.1]; GFB65_07915 [QPB59991.1]
GT26 (1): GFB65_05010 [QPB59455.1]
GT28 (1): GFB65_04015 (MurG) [QPB59295.1]
GT51 (3): GFB65_07565 [QPB59926.1]; GFB65_02355 [QPB58993.1]; GFB65_04880 [QPB59432.1]
GT119 (4): GFB65_09620 [QPB60305.1]; GFB65_05640 [QPB59576.1]; GFB65_09815 [QPB60341.1]; GFB65_05645 [QPB59577.1]
GTnc (1): GFB65_08910 [QPB60175.1]
PL8 (1): GFB65_03120 [QPB59132.1]
CE7 (1): GFB65_05320 [QPB59516.1]
CE9 (1): GFB65_05740 (NagA) [QPB59594.1]
AA10 (2): GFB65_01505 [QPB58842.1]; GFB65_13175 [QPB61161.1]
CBM34+GH13 (1): GFB65_05925 [QPB59620.1]
CBM50 (3): GFB65_06585 [QPB59742.1]; GFB65_09740 [QPB60328.1]; GFB65_01895 [QPB58910.1]